Pyrimidine biosynthesis in Marinilongibacter aquaticus YYF0007

Genome GCF_020149935.1 (Bacteroidota); 9 of 10 orthologous groups present.

- PyrB, Asparta (COG0540; Hte carbamoyltransferase, catalytic subunit): LAG90_RS16795 (WP_261449393.1, 307 aa)
- AllB, Dihydroorotase (COG0044; EC 3.5.2.3): LAG90_RS04035 (WP_261451012.1, 425 aa), LAG90_RS14085 (WP_261448373.1, 445 aa)
- PyrD, Dihydroorotate dehydrogenase (COG0167; EC 1.3.5.2): LAG90_RS13530 (WP_261448119.1, 344 aa)
- PyrE, Orotate phosphoribosyltransferase (COG0461; EC 2.4.2.10): LAG90_RS06345 (WP_261451457.1, 209 aa)
- PyrF, Orotidine-5'-phosphate decarboxylase (COG0284; EC 4.1.1.23): LAG90_RS06600 (WP_261451508.1, 275 aa)
- Adk, Adenylate kinase (COG0563; EC 2.7.4.3): LAG90_RS06685 (WP_261451525.1, 190 aa)
- PyrH, Uridylate kinase (COG0528; EC 2.7.4.22): LAG90_RS14625 (WP_261448606.1, 237 aa)
- Ndk, Nucleoside diphosphate kinase (COG0105; EC 2.7.4.6): LAG90_RS12395 (WP_261447731.1, 139 aa)
- PyrG, CTP synthase (UTP-ammonia lyase) (COG0504; EC 6.3.4.2): LAG90_RS04150 (WP_310586679.1, 545 aa)
Not found in this genome: PyrC (COG0418)
